Organism: Saccharomyces cerevisiae

Inferred computationally, by protein orthology, from the curated human pathway; names of forms and residue numbers follow that pathway's proteins.

Steps:

(1) ERK1/2/5 activate RSK1/2/3
Inputs: Ribosomal protein S6 kinase + 6 ATP
Outputs: 6 ADP + Phospho-Ribosomal protein S6 kinase
Location: nucleoplasm
Catalysed by: p-T1218, Y220 MAPK7 dimer, protein serine/threonine kinase activity (EC 2.7.11.-)
Where:
  Ribosomal protein S6 kinase = any of RPS6KA1 (YPK3), RPS6KA2 (YPK3), RPS6KA3 (YPK3)
  Phospho-Ribosomal protein S6 kinase = any of p-4S,T359,T573-RPS6KA1 (YPK3), p-4S,T356,T570-RPS6KA2 (YPK3), p-4S,T231,T365-RPS6KA3 (YPK3)
  p-4S,T359,T573-RPS6KA1 (YPK3): with O-phospho-L-serine at 221, O-phospho-L-serine at 363, O-phospho-L-serine at 380, O-phospho-L-serine at 732, O-phospho-L-threonine at 359, O-phospho-L-threonine at 573
  p-4S,T356,T570-RPS6KA2 (YPK3): with O-phospho-L-serine at 218, O-phospho-L-serine at 360, O-phospho-L-serine at 377, O-phospho-L-serine at 730, O-phospho-L-threonine at 356, O-phospho-L-threonine at 570
  p-4S,T231,T365-RPS6KA3 (YPK3): with O-phospho-L-serine at 227, O-phospho-L-serine at 369, O-phospho-L-serine at 386, O-phospho-L-serine at 715, O-phospho-L-threonine at 231, O-phospho-L-threonine at 365
  p-T1218, Y220 MAPK7 dimer = complex of 2 p-T218,Y221-MAPK7 (SLT2)
  p-T218,Y221-MAPK7 (SLT2): with O-phospho-L-threonine at 219, O4'-phospho-L-tyrosine at 221
References, PMID: 12832467, 16626623
Follows, from another pathway: ERK5 translocates to the nucleus

Genes (2): SLT2, YPK3

Pathway: Senescence-Associated Secretory Phenotype (SASP)
Reactome R-SCE-2559582

Parent pathway: Cellular Senescence

References, PMID: 19053174, 21686281, 19218920, 18555777, 21979375, 22178396, 18267069, 23770676, 19597488, 11114305, 18411265, 18555778, 20351173, 20818427, 8384717, 8617720, 19805069, 8688489, 8234276